Pathway: Amino sugar and nucleotide sugar metabolism - Qipengyuania algicola
KEGG pathway qid00520
Organism: Qipengyuania algicola (Prokaryotes > Bacteria > Alphaproteobacteria > Qipengyuania)
The steps and any description are KEGG's general ones. This genome's genes are matched to them by orthology.
Only part of this genome's gene assignments is listed here.
Class: Metabolism > Glycan biosynthesis and metabolism

[UDP-GlcNAc biosynthesis, prokaryotes, Fru-6P => UDP-GlcNAc (module M00909, partly present)]
(1) D-Fructose 6-phosphate => D-Glucosamine 6-phosphate. L-Glutamine + D-Fructose 6-phosphate <=> L-Glutamate + D-Glucosamine 6-phosphate (R00768, EC 2.6.1.16). Catalysed by glutamine---fructose-6-phosphate transaminase (isomerizing): glmS (ACFCW2_01290).
(2) D-Glucosamine 6-phosphate <=> alpha-D-Glucosamine 1-phosphate. Reaction R02060.
(3) alpha-D-Glucosamine 1-phosphate => N-Acetyl-alpha-D-glucosamine 1-phosphate. Acetyl-CoA + alpha-D-Glucosamine 1-phosphate <=> CoA + N-Acetyl-alpha-D-glucosamine 1-phosphate (R05332, EC 2.3.1.157). Catalysed by bifunctional UDP-N-acetylglucosamine pyrophosphorylase / glucosamine-1-phosphate N-acetyltransferase: glmU (ACFCW2_09860).
(4) N-Acetyl-alpha-D-glucosamine 1-phosphate => UDP-N-acetyl-alpha-D-glucosamine. UTP + N-Acetyl-alpha-D-glucosamine 1-phosphate <=> Diphosphate + UDP-N-acetyl-alpha-D-glucosamine (R00416, EC 2.7.7.23). Catalysed by bifunctional UDP-N-acetylglucosamine pyrophosphorylase / glucosamine-1-phosphate N-acetyltransferase: glmU.

[Further reactions]
- UDP-glucose <=> UDP-alpha-D-galactose (R00291, EC 5.1.3.2). Catalysed by UDP-glucose 4-epimerase: galE (ACFCW2_07715).
